Carbon fixation in photosynthetic organisms - Thermosynechococcus sp. NK55
KEGG pathway thn00710
Organism: Thermosynechococcus sp. NK55 (Prokaryotes > Bacteria > Cyanobacteriota > Thermosynechococcus)
Projected from a reference pathway through KEGG orthologs, so not all of it need apply to this organism.
Class: Metabolism > Energy metabolism

## Reductive pentose phosphate cycle (Calvin cycle) (module M00165, complete in this genome)
1. CO2 + D-Ribulose 1,5-bisphosphate => 3-Phospho-D-glycerate. D-Ribulose 1,5-bisphosphate + CO2 + H2O <=> 2 3-Phospho-D-glycerate (R00024, EC 4.1.1.39). Catalysed by ribulose-bisphosphate carboxylase large chain: rbcL (NK55_04170); ribulose-bisphosphate carboxylase small chain: rbcS (NK55_04160).
2. 3-Phospho-D-glycerate => 3-Phospho-D-glyceroyl phosphate. ATP + 3-Phospho-D-glycerate <=> ADP + 3-Phospho-D-glyceroyl phosphate (R01512, EC 2.7.2.3). Catalysed by phosphoglycerate kinase: pgk (NK55_07935).
3. 3-Phospho-D-glyceroyl phosphate => D-Glyceraldehyde 3-phosphate. D-Glyceraldehyde 3-phosphate + Orthophosphate + NAD+ <=> 3-Phospho-D-glyceroyl phosphate + NADH + H+ (R01061, EC 1.2.1.12, 1.2.1.59). Catalysed by glyceraldehyde 3-phosphate dehydrogenase (phosphorylating): gap1 (NK55_09295); glyceraldehyde-3-phosphate dehydrogenase (NAD(P)+) (phosphorylating): gap2 (NK55_02785). Alternatively: D-Glyceraldehyde 3-phosphate + Orthophosphate + NADP+ <=> 3-Phospho-D-glyceroyl phosphate + NADPH + H+ (R01063, EC 1.2.1.59). Catalysed by glyceraldehyde-3-phosphate dehydrogenase (NAD(P)+) (phosphorylating): gap2.
4. D-Glyceraldehyde 3-phosphate <=> Glycerone phosphate (R01015, EC 5.3.1.1). Catalysed by triosephosphate isomerase (TIM): tpiA (NK55_11410).
5. D-Glyceraldehyde 3-phosphate + Glycerone phosphate => D-Fructose 1,6-bisphosphate. D-Fructose 1,6-bisphosphate <=> Glycerone phosphate + D-Glyceraldehyde 3-phosphate (R01068, EC 4.1.2.13). Catalysed by fructose-bisphosphate aldolase, class II: fbaA (NK55_03565).
6. D-Fructose 1,6-bisphosphate => D-Fructose 6-phosphate. D-Fructose 1,6-bisphosphate + H2O <=> D-Fructose 6-phosphate + Orthophosphate (R00762, EC 3.1.3.11). Catalysed by fructose-1,6-bisphosphatase I: fbp (NK55_11715).
7. D-Fructose 6-phosphate + D-Glyceraldehyde 3-phosphate <=> D-Erythrose 4-phosphate + D-Xylulose 5-phosphate (R01067, EC 2.2.1.1). Catalysed by transketolase: tkt (NK55_06020).
8. D-Erythrose 4-phosphate + Glycerone phosphate => Sedoheptulose 1,7-bisphosphate. Sedoheptulose 1,7-bisphosphate <=> Glycerone phosphate + D-Erythrose 4-phosphate (R01829, EC 4.1.2.13). Catalysed by fructose-bisphosphate aldolase, class II: fbaA.
9. From the product of step 7: D-Erythrose 4-phosphate + D-Fructose 6-phosphate => Sedoheptulose 7-phosphate + D-Glyceraldehyde 3-phosphate. Sedoheptulose 7-phosphate + D-Glyceraldehyde 3-phosphate <=> D-Erythrose 4-phosphate + D-Fructose 6-phosphate (R08575, EC 2.2.1.2). Catalysed by transaldolase: talB (NK55_07170).
10. From the product of step 8: Sedoheptulose 1,7-bisphosphate => Sedoheptulose 7-phosphate. Reaction R01845. No gene is listed for this step.
11. Sedoheptulose 7-phosphate + D-Glyceraldehyde 3-phosphate <=> D-Ribose 5-phosphate + D-Xylulose 5-phosphate (R01641, EC 2.2.1.1). Catalysed by transketolase: tkt.
12. D-Ribose 5-phosphate <=> D-Ribulose 5-phosphate (R01056, EC 5.3.1.6). Catalysed by ribose 5-phosphate isomerase A: rpiA (NK55_03395).
13. From the product of step 11: D-Xylulose 5-phosphate => D-Ribulose 5-phosphate. D-Ribulose 5-phosphate <=> D-Xylulose 5-phosphate (R01529, EC 5.1.3.1). Catalysed by ribulose-phosphate 3-epimerase: rpe (NK55_08755).
14. D-Ribulose 5-phosphate => D-Ribulose 1,5-bisphosphate. ATP + D-Ribulose 5-phosphate <=> ADP + D-Ribulose 1,5-bisphosphate (R01523, EC 2.7.1.19). Catalysed by phosphoribulokinase: prk (NK55_06240).

## Further reactions
Phosphoenolpyruvate => Oxaloacetate. Orthophosphate + Oxaloacetate <=> H2O + Phosphoenolpyruvate + CO2 (R00345, EC 4.1.1.31). Catalysed by phosphoenolpyruvate carboxylase: pepC (NK55_06230).

## Modules complete in this genome
Reductive pentose phosphate cycle (Calvin cycle) (M00165)
